Coenzyme metabolism > tetrapyrrol biosynthesis > 5-aminolevulinic acid formation > glutamyl-tRNA reductase regulation > regulatory factor (FLU)
Cardamine hirsuta, MapMan bin assignment (PLAZA 5.0)

Identifier: 7.12.1.3.1
Parent bin: Coenzyme metabolism > tetrapyrrol biosynthesis > 5-aminolevulinic acid formation > glutamyl-tRNA reductase regulation

Genes assigned to this bin (1):
- CARHR088970
